NAD(+) biosynthesis in Bifidobacterium reuteri DSM 23975

Class: Cofactor biosynthesis. Proteins placed by automatic annotation (unreviewed entries).

Sub-pathway: nicotinate D-ribonucleotide from nicotinate
Step 1 of 1: nicotinate phosphoribosyltransferase (EC 6.3.4.21). Genes: BREU_2020 (A0A087CPU6)
  5-phospho-alpha-D-ribose 1-diphosphate + nicotinate + ATP + H2O = nicotinate beta-D-ribonucleotide + ADP + phosphate + diphosphate [RHEA:36163]

Sub-pathway: deamido-NAD(+) from nicotinate D-ribonucleotide
Step 1 of 1: nicotinate-nucleotide adenylyltransferase (EC 2.7.7.18). Genes: nadD (BREU_1055, A0A087CRH2)
  nicotinate beta-D-ribonucleotide + ATP + H(+) = deamido-NAD(+) + diphosphate [RHEA:22860]

Sub-pathway: NAD(+) from deamido-NAD(+) (L-Gln route)
Step 1 of 1: NAD(+) synthase (glutamine-hydrolyzing) (EC 6.3.5.1). Genes: nadE (BREU_0250, A0A087CVC1)
  deamido-NAD(+) + L-glutamine + ATP + H2O = L-glutamate + AMP + diphosphate + NAD(+) + H(+) [RHEA:24384]
